Organism: Quercus lobata
Source: MapMan bin assignment (PLAZA 5.0)

Genes assigned to this bin (3):
- QL08p012107
- LOC115955192 (chloroplastic lipocalin-like)
- LOC115958413 (chloroplastic lipocalin-like)

MapMan bin: Photosynthesis > photophosphorylation > photosystem II > photosynthetic acclimation > non-photochemical quenching (NPQ) > qH-type antenna quenching > NPQ-regulatory lipocalin (LCNP)
Identifier: 1.1.1.5.3.2.1
Parent bin: Photosynthesis > photophosphorylation > photosystem II > photosynthetic acclimation > non-photochemical quenching (NPQ) > qH-type antenna quenching
